Organism: Cellulomonas gilvus ATCC 13127. Proteins placed by automatic annotation (unreviewed entries).

Member: glucose-1-phosphate adenylyltransferase (EC 2.7.7.27). Genes: glgC (Celgi_1900, F8A7K1)
  alpha-D-glucose 1-phosphate + ATP + H(+) = ADP-alpha-D-glucose + diphosphate [RHEA:12120]
Member: maltokinase (EC 2.7.1.175). Genes: Celgi_2425 (F8A1Y0)
  D-maltose + ATP = alpha-maltose 1-phosphate + ADP + H(+) [RHEA:31915]
Other members. Genes: glgB (Celgi_2432, F8A1Y7)

Pathway: glycogen biosynthesis (glycan biosynthesis) in Cellulomonas gilvus ATCC 13127.
